Protein homeostasis > ubiquitin-proteasome system > membrane-associated protein degradation > ER-associated protein degradation (ERAD) > HRD1 E3 ubiquitin ligase complex > E3 ubiquitin ligase component HRD1
Chlamydomonas reinhardtii, MapMan bin assignment (PLAZA 5.0)

Identifier: 19.2.4.2.1.1
Parent bin: Protein homeostasis > ubiquitin-proteasome system > membrane-associated protein degradation > ER-associated protein degradation (ERAD) > HRD1 E3 ubiquitin ligase complex

Genes assigned to this bin (1):
- CHLRE_04g217922v5 (uncharacterized protein)
